A KEGG organism pathway
Organism: Streptomyces violaceoruber (Prokaryotes > Bacteria > Actinomycetota > Streptomyces)
Projected from a reference pathway through KEGG orthologs, so not all of it need apply to this organism.

[Reactions]
Cephalosporin C => (7R)-7-(5-Carboxy-5-oxopentanoyl)aminocephalosporinate. Cephalosporin C + H2O + Oxygen <=> (7R)-7-(5-Carboxy-5-oxopentanoyl)aminocephalosporinate + Ammonia + Hydrogen peroxide (R07400, EC 1.4.3.3). Catalysed by D-amino-acid oxidase: B1H20_31465.
Penicillin => 6-Aminopenicillanate. Penicillin + H2O <=> Carboxylate + 6-Aminopenicillanate (R02170, EC 3.5.1.11). Catalysed by penicillin G amidase: B1H20_13355.
Penicillin => Penicilloic acid. Penicillin + H2O <=> Penicilloic acid (R06363, EC 3.5.2.6). Catalysed by beta-lactamase class A: B1H20_33125.

[Other genes on the map]
B1H20_00685: hypothetical protein [K19200]
B1H20_33115: class

Name of this pathway: Penicillin and cephalosporin biosynthesis - Streptomyces violaceoruber
KEGG pathway svu00311
Class: Metabolism > Biosynthesis of other secondary metabolites
